Organism: Spirodela polyrhiza
Source: MapMan bin assignment (MapMan store resource 545)

Genes assigned to this bin (4):
spipo13g0001000, spipo26g0014600, spipo26g0014700, spipo5g0067900

MapMan bin: Amino acid metabolism > glutamate group amino acid biosynthesis > glutamate-derived amino acids > gamma-aminobutyrate (GABA) > GABA transporter (GAT)
Identifier: 4.1.1.3.2
Parent bin: Amino acid metabolism > glutamate group amino acid biosynthesis > glutamate-derived amino acids > gamma-aminobutyrate (GABA)
